Organism: Selaginella moellendorffii

Inferred computationally, by protein orthology, from the curated rice pathway; names of forms and residue numbers follow that pathway's proteins.

Steps:

(1) betaine-aldehyde dehydrogenase
Inputs: BETALD + NAD+ + H2O
Outputs: BET + NADH
Compartment: chloroplast
Catalysed by: Homologues of BADH2, betaine-aldehyde dehydrogenase (NAD+) activity (EC 1.2.1.8)
Where:
  BETALD = betaine aldehyde
  BET = glycine betaine
  Homologues of BADH2 = any of LOC9659141, LOC9658015

Participating genes (2): LOC9658015, LOC9659141

These steps make up the pathway: Glycine betaine biosynthesis III
Plant Reactome R-SMO-1119579

Parent pathway: Amino acid biosynthesis